A KEGG organism pathway
Organism: Antechinus flavipes (yellow-footed antechinus) (Eukaryotes > Animals > Mammals > other Metatheria)
The steps and any description are KEGG's general ones. This genome's genes are matched to them by orthology.

[Reaction sequence 1 (genes listed for only part of it)]
Step 1: GTP => Formamidopyrimidine nucleoside triphosphate. GTP + H2O <=> Formamidopyrimidine nucleoside triphosphate (R00428, EC 3.5.4.16). Catalysed by GTP cyclohydrolase IA: GCH1 (127549780).
Step 2: Formamidopyrimidine nucleoside triphosphate => 2,5-Diaminopyrimidine nucleoside triphosphate. Formamidopyrimidine nucleoside triphosphate + H2O <=> 2,5-Diaminopyrimidine nucleoside triphosphate + Formate (R05046, EC 3.5.4.16). Catalysed by GTP cyclohydrolase IA: GCH1.
Step 3: 2,5-Diaminopyrimidine nucleoside triphosphate <=> 2,5-Diamino-6-(5'-triphosphoryl-3',4'-trihydroxy-2'-oxopentyl)-amino-4-oxopyrimidine (R05048, EC 3.5.4.16). Catalysed by GTP cyclohydrolase IA: GCH1.
Step 4: 2,5-Diamino-6-(5'-triphosphoryl-3',4'-trihydroxy-2'-oxopentyl)-amino-4-oxopyrimidine => 7,8-Dihydroneopterin 3'-triphosphate. 7,8-Dihydroneopterin 3'-triphosphate + H2O <=> 2,5-Diamino-6-(5'-triphosphoryl-3',4'-trihydroxy-2'-oxopentyl)-amino-4-oxopyrimidine (R04639, EC 3.5.4.16). Catalysed by GTP cyclohydrolase IA: GCH1.
Step 5: 7,8-Dihydroneopterin 3'-triphosphate => 6-Pyruvoyltetrahydropterin. 7,8-Dihydroneopterin 3'-triphosphate <=> 6-Pyruvoyltetrahydropterin + Triphosphate (R04286, EC 4.2.3.12). Catalysed by 6-pyruvoyltetrahydropterin/6-carboxytetrahydropterin synthase: PTS (127554994).
Step 6: 6-Pyruvoyltetrahydropterin => Tetrahydrobiopterin. Reaction R08208. No gene is listed for this step.

[Reaction sequence 2]
Step 1: GTP => (8S)-3',8-Cyclo-7,8-dihydroguanosine 5'-triphosphate. GTP + S-Adenosyl-L-methionine + Reduced acceptor <=> (8S)-3',8-Cyclo-7,8-dihydroguanosine 5'-triphosphate + 5'-Deoxyadenosine + L-Methionine + Acceptor (R09394, EC 4.1.99.22). Catalysed by GTP 3',8-cyclase / cyclic pyranopterin monophosphate synthase: MOCS1 (127561705).
Step 2: (8S)-3',8-Cyclo-7,8-dihydroguanosine 5'-triphosphate => Precursor Z. (8S)-3',8-Cyclo-7,8-dihydroguanosine 5'-triphosphate + H2O <=> Precursor Z + Diphosphate (R11372, EC 4.6.1.17). Catalysed by GTP 3',8-cyclase / cyclic pyranopterin monophosphate synthase: MOCS1.
Step 3: Precursor Z => Molybdopterin. Precursor Z + 2 Thiocarboxy-[sulfur-carrier protein] <=> Molybdopterin + 2 Sulfur-carrier protein (R09395, EC 2.8.1.12). Catalysed by molybdopterin synthase catalytic subunit: MOCS2 (127557256).
Step 4: Molybdopterin => Adenylated molybdopterin. ATP + Molybdopterin <=> Diphosphate + Adenylated molybdopterin (R09726, EC 2.7.7.75). Catalysed by gephyrin: GPHN (127549636).
Step 5: Adenylated molybdopterin => Molybdoenzyme molybdenum cofactor. Adenylated molybdopterin + Molybdate <=> Molybdoenzyme molybdenum cofactor + AMP + H2O (R09735, EC 2.10.1.1). Catalysed by gephyrin: GPHN.

[Reaction sequence 3 (genes listed for only part of it)]
Step 1: GTP => Formamidopyrimidine nucleoside triphosphate. Reaction R00428 (GCH1), as in step 1 of reaction sequence 1.
Step 2: Formamidopyrimidine nucleoside triphosphate => 2,5-Diaminopyrimidine nucleoside triphosphate. Reaction R05046 (GCH1), as in step 2 of reaction sequence 1.
Step 3: 2,5-Diaminopyrimidine nucleoside triphosphate => 2,5-Diamino-6-(5'-triphosphoryl-3',4'-trihydroxy-2'-oxopentyl)-amino-4-oxopyrimidine. Reaction R05048 (GCH1), as in step 3 of reaction sequence 1.
Step 4: 2,5-Diamino-6-(5'-triphosphoryl-3',4'-trihydroxy-2'-oxopentyl)-amino-4-oxopyrimidine => 7,8-Dihydroneopterin 3'-triphosphate. Reaction R04639 (GCH1), as in step 4 of reaction sequence 1.
Step 5: 7,8-Dihydroneopterin 3'-triphosphate => Dihydroneopterin phosphate. Reaction R04638. No gene is listed for this step.
Step 6: Dihydroneopterin phosphate => 7,8-Dihydroneopterin. Reaction R04621. No gene is listed for this step.
- Alternative to steps 5-6: 7,8-Dihydroneopterin 3'-triphosphate => 7,8-Dihydroneopterin. 7,8-Dihydroneopterin 3'-triphosphate + 3 H2O <=> 7,8-Dihydroneopterin + 3 Orthophosphate (R04620, EC 3.1.3.1). Catalysed by alkaline phosphatase: ALPL (127555750), ALPI (127563281).
Step 7: 7,8-Dihydroneopterin => 6-(Hydroxymethyl)-7,8-dihydropterin. Reaction R03504. No gene is listed for this step.
Step 8: 6-(Hydroxymethyl)-7,8-dihydropterin => 6-Hydroxymethyl-7,8-dihydropterin diphosphate. Reaction R03503. No gene is listed for this step.
Step 9: From the product of step 7: 6-(Hydroxymethyl)-7,8-dihydropterin => Dihydropteroate. Reaction R03066. No gene is listed for this step.
Step 10: From the product of step 8: 6-Hydroxymethyl-7,8-dihydropterin diphosphate => Dihydropteroate. Reaction R03067. No gene is listed for this step.
Step 11: Dihydropteroate => Dihydrofolate. ATP + Dihydropteroate + L-Glutamate <=> ADP + Orthophosphate + Dihydrofolate (R02237, EC 6.3.2.17). Catalysed by folylpolyglutamate synthase: FPGS (127550819).
Step 12: Dihydrofolate <=> Tetrahydrofolate. Tetrahydrofolate + NAD+ <=> Dihydrofolate + NADH + H+ (R00936, EC 1.5.1.3). Catalysed by dihydrofolate reductase: DHFR (127559141). Alternatively: Tetrahydrofolate + NADP+ <=> Dihydrofolate + NADPH + H+ (R00939, EC 1.5.1.3). Catalysed by dihydrofolate reductase: DHFR.

[Further reactions]
- 7,8-Dihydroneopterin 3'-triphosphate => 6-Carboxy-5,6,7,8-tetrahydropterin. 7,8-Dihydroneopterin 3'-triphosphate + H2O <=> 6-Carboxy-5,6,7,8-tetrahydropterin + Acetaldehyde + Triphosphate (R09959, EC 4.1.2.50). Catalysed by 6-pyruvoyltetrahydropterin/6-carboxytetrahydropterin synthase: PTS.
- Dihydrofolate <=> Folate. Dihydrofolate + NAD+ <=> Folate + NADH + H+ (R02235, EC 1.5.1.3). Catalysed by dihydrofolate reductase: DHFR.
- Folate => Tetrahydrofolate. Tetrahydrofolate + 2 NAD+ <=> Folate + 2 NADH + 2 H+ (R00937, EC 1.5.1.3). Catalysed by dihydrofolate reductase: DHFR.
- Tetrahydrofolate <=> THF-L-glutamate. ATP + Tetrahydrofolate + L-Glutamate <=> ADP + Orthophosphate + THF-L-glutamate (R00942, EC 6.3.2.17). Catalysed by folylpolyglutamate synthase: FPGS.
- Folate => Tetrahydrofolate. Tetrahydrofolate + 2 NADP+ <=> Folate + 2 NADPH + 2 H+ (R00940, EC 1.5.1.3). Catalysed by dihydrofolate reductase: DHFR.
- Dihydrofolate <=> Folate. Dihydrofolate + NADP+ <=> Folate + NADPH + H+ (R02236, EC 1.5.1.3). Catalysed by dihydrofolate reductase: DHFR.
- 6-Pyruvoyltetrahydropterin => 6-Lactoyl-5,6,7,8-tetrahydropterin. 6-Lactoyl-5,6,7,8-tetrahydropterin + NADP+ <=> 6-Pyruvoyltetrahydropterin + NADPH + H+ (R04285, EC 1.1.1.184, 1.1.1.21). Catalysed by aldehyde reductase: AKR1B1 (127564178); carbonyl reductase 1: 127553846.
- Tetrahydrobiopterin => 4a-Hydroxytetrahydrobiopterin. L-Phenylalanine + Tetrahydrobiopterin + Oxygen <=> L-Tyrosine + 4a-Hydroxytetrahydrobiopterin (R07211, EC 1.14.16.1). Catalysed by phenylalanine-4-hydroxylase: PAH (127537903).
- 4a-Hydroxytetrahydrobiopterin => Dihydrobiopterin. 4a-Hydroxytetrahydrobiopterin <=> Dihydrobiopterin + H2O (R04734, EC 4.2.1.96). Catalysed by 4a-hydroxytetrahydrobiopterin dehydratase: PCBD1 (127551956).
- Dihydrobiopterin <=> Tetrahydrobiopterin. Dihydrobiopterin + NADH + H+ <=> Tetrahydrobiopterin + NAD+ (R01793, EC 1.5.1.34). Catalysed by dihydropteridine reductase: QDPR (127539889).
- Tetrahydrobiopterin => 4a-Hydroxytetrahydrobiopterin. L-Tyrosine + Tetrahydrobiopterin + Oxygen <=> 3,4-Dihydroxy-L-phenylalanine + 4a-Hydroxytetrahydrobiopterin (R07212, EC 1.14.16.2). Catalysed by tyrosine 3-monooxygenase: TH (127540567).
- Dihydrobiopterin <=> Tetrahydrobiopterin. Dihydrobiopterin + NADPH + H+ <=> Tetrahydrobiopterin + NADP+ (R01794, EC 1.5.1.34). Catalysed by dihydropteridine reductase: QDPR.
- 7,8-Dihydrobiopterin => Tetrahydrobiopterin. Tetrahydrobiopterin + NADP+ <=> 7,8-Dihydrobiopterin + NADPH + H+ (R11765, EC 1.5.1.3). Catalysed by dihydrofolate reductase: DHFR.
- Sepiapterin => 7,8-Dihydrobiopterin. 7,8-Dihydrobiopterin + NADP+ <=> Sepiapterin + NADPH + H+ (R02975, EC 1.1.1.184). Catalysed by carbonyl reductase 1: 127553846.
- 6-(1'-Hydroxy-2'-oxopropyl)-tetrahydropterin => Tetrahydrobiopterin. Tetrahydrobiopterin + NADP+ <=> 6-(1'-Hydroxy-2'-oxopropyl)-tetrahydropterin + NADPH + H+ (R11764, EC 1.1.1.21). Catalysed by aldehyde reductase: AKR1B1.
- Molybdoenzyme molybdenum cofactor => Thio-molybdenum cofactor. Molybdoenzyme molybdenum cofactor + L-Cysteine + Reduced acceptor + H+ <=> Thio-molybdenum cofactor + L-Alanine + H2O + Acceptor (R11583, EC 2.8.1.9). Catalysed by molybdenum cofactor sulfurtransferase: MOCOS (127543559).
- THF-polyglutamate <=> THF-polyglutamate. ATP + THF-polyglutamate(n) + L-Glutamate <=> ADP + Orthophosphate + THF-polyglutamate(n+1) (R04241, EC 6.3.2.17). Catalysed by folylpolyglutamate synthase: FPGS.
- THF-polyglutamate => Tetrahydrofolate. THF-polyglutamate + (n-1) H2O <=> Tetrahydrofolate + (n-1) L-Glutamate (R04242, EC 3.4.19.9). Catalysed by gamma-glutamyl hydrolase: GGH (127543825).

The pathway described above: Folate biosynthesis - Antechinus flavipes (yellow-footed antechinus)
KEGG pathway afz00790
Class: Metabolism > Metabolism of cofactors and vitamins

[Modules complete in this genome]
- Tetrahydrobiopterin biosynthesis, GTP => BH4 (M00842)
- Molybdenum cofactor biosynthesis, GTP => molybdenum cofactor (M00880)
